B cell receptor signaling pathway - Dipodomys spectabilis (banner-tailed kangaroo rat)
KEGG pathway dsp04662
Organism: Dipodomys spectabilis (banner-tailed kangaroo rat) (Eukaryotes > Animals > Mammals > Rodents)
The steps and any description are KEGG's general ones. This genome's genes are matched to them by orthology.
Class: Organismal Systems > Immune system

## Interactions and regulation (reference wiring, genes placed by orthology)
Lyn phosphorylates Cd79a, Cd79b, Btk, Syk and Cd19.
Lyn activates Dapp1 by phosphorylation.
Lyn activates Bank1.
Syk phosphorylates Blnk.
Syk activates Pik3ap1 by phosphorylation.
Blnk binds Btk and Grb2.
Grb2 binds Sos1/Sos2.
Sos1/Sos2 activates Rasgrp3.
Rasgrp3 activates Hras/Kras/Nras.
Hras/Kras/Nras acts indirectly on Fos/Jun.
Hras/Kras/Nras activates Raf1.
Raf1 activates Map2k1/Map2k2 by phosphorylation.
Map2k1/Map2k2 activates Mapk1/Mapk3 by phosphorylation.
Mapk1/Mapk3 activates Fos/Jun by phosphorylation.
Pik3ap1 binds Pik3cb group (Pik3cb, Pik3ca, Pik3cd, Pik3r2, Pik3r1, 122123339 [PIK3CA_B_D], 122108047 [PIK3R1_2_3]).
Pik3cb group is linked to Akt2/Akt1/Akt3 via Phosphatidylinositol-3,4,5-trisphosphate.
Akt2/Akt1/Akt3 inhibits Gsk3b by phosphorylation.
Akt2/Akt1/Akt3 phosphorylates the complex of Ikbkb + Ikbkg + Chuk.
Dapp1 activates Rac1/Rac2/Rac3.
Cd19 activates Pik3cb group and Vav3/Vav2/Vav1.
Blk binds Bank1.
Vav3/Vav2/Vav1 binds Blnk.
Vav3/Vav2/Vav1 activates Rac1/Rac2/Rac3.
Calcium cation activates Ppp3cc group (Ppp3cc, Ppp3cb, Ppp3ca, Ppp3r1, Ppp3r2).
Ppp3cc group dephosphorylates Nfatc2/Nfatc1/Nfatc3.
Inpp5d/Inppl1 binds 122109326 [FCGR2B].
Inpp5d/Inppl1 inhibits Phosphatidylinositol-3,4,5-trisphosphate by dephosphorylation.
Prkcb activates Card11 by phosphorylation.
The complex of Malt1 + Bcl10 + Card11 activates Ikbkg by ubiquitination.
Ikbkb phosphorylates Nfkbib/Nfkbia/Nfkbie.
Nfkbib/Nfkbia/Nfkbie dissociates from Nfkb1/Rela.

## Genes
Pik3cb (122095294): phosphatidylinositol 4,5-bisphosphate 3-kinase catalytic subunit beta isoform [K00922; EC 2.7.1.153]
Pik3ca (122107232): phosphatidylinositol 4,5-bisphosphate 3-kinase catalytic subunit alpha isoform [K00922; EC 2.7.1.153]
Pik3cd (122121501): phosphatidylinositol 4,5-bisphosphate 3-kinase catalytic subunit delta isoform isoform X1 [K00922; EC 2.7.1.153]
122123339: phosphatidylinositol 4,5-bisphosphate 3-kinase catalytic subunit delta isoform-like [K00922; EC 2.7.1.153]
Nfkb1 (122127164): nuclear factor NF-kappa-B p105 subunit isoform X1 [K02580]
Nfkbib (122097420): NF-kappa-B inhibitor beta [K02581]
Pik3r2 (122100872): LOW QUALITY PROTEIN: phosphatidylinositol 3-kinase regulatory subunit beta [K02649]
122108047: phosphoinositide-3-kinase regulatory subunit alpha/beta/delta [K02649]
Pik3r1 (122117343): phosphatidylinositol 3-kinase regulatory subunit alpha isoform X1 [K02649]
Hras (122095011): GTPase HRas isoform X1 [K02833]
Gsk3b (122096813): glycogen synthase kinase-3 beta [K03083; EC 2.7.11.26]
Inpp5d (122107378): phosphatidylinositol 3,4,5-trisphosphate 5-phosphatase 1 isoform X1 [K03084; EC 3.1.3.86]
Sos1 (122104519): son of sevenless homolog 1 isoform X1 [K03099]
Sos2 (122106484): son of sevenless homolog 2 [K03099]
Cr2 (122109126): complement receptor type 2 isoform X1 [K04012]
Ppp3cc (122096621): serine/threonine-protein phosphatase 2B catalytic subunit gamma isoform isoform X1 [K04348; EC 3.1.3.16]
Ppp3cb (122116547): serine/threonine-protein phosphatase 2B catalytic subunit beta isoform isoform X1 [K04348; EC 3.1.3.16]
Ppp3ca (122127053): serine/threonine-protein phosphatase 2B catalytic subunit alpha isoform [K04348; EC 3.1.3.16]
Grb2 (122128376): growth factor receptor-bound protein 2 isoform X1 [K04364]
Raf1 (122107826): RAF proto-oncogene serine/threonine-protein kinase isoform X1 [K04366; EC 2.7.11.1]
Map2k1 (122114391): dual specificity mitogen-activated protein kinase kinase 1 isoform X1 [K04368; EC 2.7.12.2]
Map2k2 (122099331): dual specificity mitogen-activated protein kinase kinase 2 [K04369; EC 2.7.12.2]
Mapk1 (122095844): mitogen-activated protein kinase 1 [K04371; EC 2.7.11.24]
Mapk3 (122096287): mitogen-activated protein kinase 3 [K04371; EC 2.7.11.24]
Fos (122118881): proto-oncogene c-Fos [K04379]
Rac1 (122113510): ras-related C3 botulinum toxin substrate 1 isoform X1 [K04392]
Nfatc1 (122097750): nuclear factor of activated T-cells, cytoplasmic 1 isoform X1 [K04446]
Jun (122108943): transcription factor AP-1 [K04448]
Akt2 (122097416): RAC-beta serine/threonine-protein kinase [K04456; EC 2.7.11.1]
Akt1 (122101263): RAC-alpha serine/threonine-protein kinase [K04456; EC 2.7.11.1]
Akt3 (122126696): RAC-gamma serine/threonine-protein kinase isoform X1 [K04456; EC 2.7.11.1]
Chuk (122115917): inhibitor of nuclear factor kappa-B kinase subunit alpha isoform X1 [K04467; EC 2.7.11.10]
Nfkbia (122106511): NF-kappa-B inhibitor alpha [K04734]
Rela (122105094): transcription factor p65 isoform X1 [K04735]
Vav3 (122104889): guanine nucleotide exchange factor VAV3 isoform X1 [K05730]
Vav2 (122108904): guanine nucleotide exchange factor VAV2 isoform X1 [K05730]
Vav1 (122122780): proto-oncogene vav [K05730]
Lyn (122121929): tyrosine-protein kinase Lyn isoform X1 [K05854; EC 2.7.10.2]
Syk (122113605): tyrosine-protein kinase SYK isoform X1 [K05855; EC 2.7.10.2]
Nfkbie (122101522): NF-kappa-B inhibitor epsilon [K05872]
Ppp3r1 (122110513): calcineurin subunit B type 1 [K06268]
Ppp3r2 (122122799): calcineurin subunit B type 2 [K06268]
Cd19 (122096300): B-lymphocyte antigen CD19 isoform X1 [K06465]
Cd22 (122097468): B-cell receptor CD22 isoform X1 [K06467]
Cd72 (122122271): B-cell differentiation antigen CD72 isoform X1 [K06504]
Cd79a (122097455): B-cell antigen receptor complex-associated protein alpha chain [K06506]
Cd79b (122103443): B-cell antigen receptor complex-associated protein beta chain isoform X1 [K06507]
Cd81 (122102068): CD81 antigen [K06508]
122110694: leukocyte immunoglobulin-like receptor subfamily B member 5 isoform X1 [K06512]
122110708: leukocyte immunoglobulin-like receptor subfamily A member 6 isoform X1 [K06512]
Ikbkb (122107663): inhibitor of nuclear factor kappa-B kinase subunit beta isoform X1 [K07209; EC 2.7.11.10]
Ikbkg (122097005): NF-kappa-B essential modulator isoform X1 [K07210]
Card11 (122113792): caspase recruitment domain-containing protein 11 [K07367]
Bcl10 (122107244): B-cell CLL/lymphoma 10 [K07368]
Malt1 (122104325): mucosa-associated lymphoid tissue lymphoma translocation protein 1 [K07369; EC 3.4.22.-]
Btk (122096887): tyrosine-protein kinase BTK [K07370; EC 2.7.10.2]
Blnk (122115763): B-cell linker protein [K07371]
Kras (122098841): GTPase KRas isoform X1 [K07827]
Nras (122118367): GTPase NRas [K07828]
Rac2 (122119204): ras-related C3 botulinum toxin substrate 2 [K07860]
Rac3 (122099403): ras-related C3 botulinum toxin substrate 3 [K07861]
Blk (122125289): tyrosine-protein kinase Blk isoform X1 [K08890; EC 2.7.10.2]
Dapp1 (122127183): dual adapter for phosphotyrosine and 3-phosphotyrosine and 3-phosphoinositide [K12229]
Pik3ap1 (122115969): phosphoinositide 3-kinase adapter protein 1 [K12230]
Rasgrp3 (122102090): ras guanyl-releasing protein 3 isoform X1 [K12362]
122109326: low affinity immunoglobulin gamma Fc region receptor II-like isoform X1 [K12560]
Inppl1 (122114607): phosphatidylinositol 3,4,5-trisphosphate 5-phosphatase 2 isoform X1 [K15909; EC 3.1.3.86]
Nfatc2 (122124633): nuclear factor of activated T-cells, cytoplasmic 2 isoform X1 [K17332]
Nfatc3 (122126216): nuclear factor of activated T-cells, cytoplasmic 3 isoform X1 [K17333]
Prkcb (122116145): protein kinase C beta type isoform X1 [K19662; EC 2.7.11.13]
Bank1 (122127068): B-cell scaffold protein with ankyrin repeats [K26239]
